# Ether lipid metabolism - Thalassomonas actiniarum
KEGG pathway tact00565
Organism: Thalassomonas actiniarum (Prokaryotes > Bacteria > other Gammaproteobacteria > Thalassomonas)
The steps and any description are KEGG's general ones. This genome's genes are matched to them by orthology.
Class: Metabolism > Lipid metabolism

## Reactions
  O-1-Alk-1-enyl-2-acyl-sn-glycero-3-phosphoethanolamine => 1-(1-Alkenyl)-sn-glycero-3-phosphoethanolamine. O-1-Alk-1-enyl-2-acyl-sn-glycero-3-phosphoethanolamine + H2O <=> 1-(1-Alkenyl)-sn-glycero-3-phosphoethanolamine + Carboxylate (R07379, EC 3.1.1.4). Catalysed by phospholipase A1/A2: SG35_015045, SG35_021070.
  1-Radyl-2-acyl-sn-glycero-3-phosphocholine => 1-Organyl-2-lyso-sn-glycero-3-phosphocholine. 1-Radyl-2-acyl-sn-glycero-3-phosphocholine + H2O <=> 1-Organyl-2-lyso-sn-glycero-3-phosphocholine + Carboxylate (R07387, EC 3.1.1.4). Catalysed by phospholipase A1/A2: SG35_015045, SG35_021070.
  Acylglycerone phosphate => O-Alkylglycerone phosphate. Acylglycerone phosphate + Long-chain alcohol <=> O-Alkylglycerone phosphate + Long-chain acid anion (R04311, EC 2.5.1.26). Catalysed by alkyldihydroxyacetonephosphate synthase: SG35_031035.
